Organism: Glacieibacterium arshaanense. Proteins placed by automatic annotation (unreviewed entries).

Sub-pathway: (R)-pantoate from 3-methyl-2-oxobutanoate
Step 1 of 2: 3-methyl-2-oxobutanoate hydroxymethyltransferase (EC 2.1.2.11). Genes: panB (EUV02_15405, A0A4Y9EKQ6)
  (6R)-5,10-methylene-5,6,7,8-tetrahydrofolate + 3-methyl-2-oxobutanoate + H2O = 2-dehydropantoate + (6S)-5,6,7,8-tetrahydrofolate [RHEA:11824]

Sub-pathway: beta-alanine from L-aspartate
Step 1 of 1: aspartate 1-decarboxylase (EC 4.1.1.11). Genes: panD (EUV02_07085, A0A4Y9ELR6)
  L-aspartate + H(+) = beta-alanine + CO2 [RHEA:19497]

Sub-pathway: (R)-pantothenate from (R)-pantoate and beta-alanine
Step 1 of 1: pantoate--beta-alanine ligase (AMP-forming) (EC 6.3.2.1). Genes: panC (EUV02_06930, A0A4Y9ELI6)
  (R)-pantoate + beta-alanine + ATP = (R)-pantothenate + AMP + diphosphate + H(+) [RHEA:10912]

Pathway: (R)-pantothenate biosynthesis (cofactor biosynthesis) in Glacieibacterium arshaanense.
